Organism: Cucumis sativus
Source: MapMan bin assignment (MapMan store resource 536)

Genes assigned to this bin (2):
- csav3_3g009130
- csav3_6g041120

MapMan bin: Lipid metabolism > galactolipid and sulfolipid biosynthesis > digalactosyldiacylglycerol synthase (DGD)
Identifier: 5.3.3
Parent bin: Lipid metabolism > galactolipid and sulfolipid biosynthesis
